MapMan bin: Cell cycle organisation > mitosis and meiosis > metaphase to anaphase transition > Anaphase-Promoting Complex/Cyclosome (APC/C)-dependent ubiquitination > APC/C E3 ubiquitin protein ligase complex > platform subcomplex
Species: Cardamine hirsuta
Database: MapMan bin assignment (PLAZA 5.0)
Identifier: 13.3.3.1.1.1
Parent bin: Cell cycle organisation > mitosis and meiosis > metaphase to anaphase transition > Anaphase-Promoting Complex/Cyclosome (APC/C)-dependent ubiquitination > APC/C E3 ubiquitin protein ligase complex
Child terms with annotated genes: Cell cycle organisation > mitosis and meiosis > metaphase to anaphase transition > Anaphase-Promoting Complex/Cyclosome (APC/C)-dependent ubiquitination > APC/C E3 ubiquitin protein ligase complex > platform subcomplex > component APC1 (1); Cell cycle organisation > mitosis and meiosis > metaphase to anaphase transition > Anaphase-Promoting Complex/Cyclosome (APC/C)-dependent ubiquitination > APC/C E3 ubiquitin protein ligase complex > platform subcomplex > component APC4 (1); Cell cycle organisation > mitosis and meiosis > metaphase to anaphase transition > Anaphase-Promoting Complex/Cyclosome (APC/C)-dependent ubiquitination > APC/C E3 ubiquitin protein ligase complex > platform subcomplex > component APC5 (1)

Cell cycle organisation > mitosis and meiosis > metaphase to anaphase transition > Anaphase-Promoting Complex/Cyclosome (APC/C)-dependent ubiquitination > APC/C E3 ubiquitin protein ligase complex > platform subcomplex > component APC1 (1):
CARHR207700

Cell cycle organisation > mitosis and meiosis > metaphase to anaphase transition > Anaphase-Promoting Complex/Cyclosome (APC/C)-dependent ubiquitination > APC/C E3 ubiquitin protein ligase complex > platform subcomplex > component APC4 (1):
CARHR228190

Cell cycle organisation > mitosis and meiosis > metaphase to anaphase transition > Anaphase-Promoting Complex/Cyclosome (APC/C)-dependent ubiquitination > APC/C E3 ubiquitin protein ligase complex > platform subcomplex > component APC5 (1):
CARHR006200
